L-serine biosynthesis in Teichococcus rhizosphaerae

Class: Amino-acid biosynthesis. Proteins placed by automatic annotation (unreviewed entries).

Sub-pathway: L-serine from 3-phospho-D-glycerate
Step 2 of 3: phosphoserine transaminase (EC 2.6.1.52). Genes: CR162_00055 (A0A2C7A9L9)
  O-phospho-L-serine + 2-oxoglutarate = 3-phosphooxypyruvate + L-glutamate [RHEA:14329]
Step 3 of 3: phosphoserine phosphatase (EC 3.1.3.3). Genes: serB (CR162_03520, A0A2C6Y6G7)
  O-phospho-L-serine + H2O = L-serine + phosphate [RHEA:21208]
  O-phospho-D-serine + H2O = D-serine + phosphate [RHEA:24873]
